AGORA2 Enterococcus faecalis PC1 1: Starch and sucrose metabolism
Organism: Enterococcus faecalis PC1 1
20 reactions and 20 genes.

reaction | equation | compartment | EC | gene rule | PMID
1,4-beta-D-Glucan glucohydrolase | cellobiose + H2O → 2 D-glucose | cytosol | 3.2.1.21 | CUI_RS04350 or CUI_RS13660 or WP_002391620.1 or CUI_RS13685 or CUI_RS16290 | -
D Glucose 1 phosphate D glucose 1 phosphate 6 phosphotransferase | 2 D-Glucose 1-phosphate + H+ ⇌ Alpha-D-Glucose 1,6-bisphosphate + D-glucose | cytosol | - | WP_002385349.1 | -
beta-glucosidase (methyl-alpha-D-glucoside) | H2O + alpha-Methyl-D-glucoside ⇌ D-glucose + methanol | cytosol | 3.2.1.21 | CUI_RS04350 or CUI_RS16290 or CUI_RS13685 or WP_002391620.1 or CUI_RS13660 | -
beta-glucosidase | H2O + beta-Methylglucoside ⇌ D-glucose + methanol | cytosol | 3.2.1.21 | CUI_RS04350 or CUI_RS13685 or CUI_RS13660 or WP_002391620.1 or CUI_RS16290 | -
Maltose phosphorylase | Maltose + phosphate ⇌ beta D-Glucose 1-phosphate + D-glucose | cytosol | 2.4.1.8 | (CUI_RS10645 or WP_002364697.1) and unknown gene | -
alpha,alpha-Trehalose:orthophosphate beta-D-glucosyltransferase | phosphate + Trehalose ⇌ beta D-Glucose 1-phosphate + D-glucose | cytosol | 2.4.1.64 | (CUI_RS10645 or WP_002364697.1) and unknown gene | -
Sucrose:sucrose 1F-beta-D-fructosyltransferase | 2 Sucrose ⇌ 1F-beta-D-Fructosylsucrose + D-glucose | cytosol | - | WP_002356538.1 or CUI_RS14745 | -
Maltodextrin glucosidase (dextrin) | Dextrin + 5 H2O → 6 D-glucose | cytosol | 3.2.1.20 | WP_002365582.1 | -
beta-fructofuranosidase | H2O + Sucrose 6-phosphate → D-Fructose + D-Glucose 6-phosphate | cytosol | 3.2.1.26 | - | -
trehalose 6-phosphate:phosphate b-D-glucosyltransferase | phosphate + alpha,alpha-Trehalose 6-phosphate ⇌ D-Glucose 1-phosphate + D-Glucose 6-phosphate | cytosol | 2.4.1.216 | CUI_RS09255 | -
3 phospho D glyceroyl phosphate alpha D glucose 1 phosphate 6 phosphotransferase | 3-Phospho-D-glyceroyl phosphate + D-Glucose 1-phosphate → 3-Phospho-D-glycerate + Alpha-D-Glucose 1,6-bisphosphate | cytosol | - | CUI_RS04475 | -
Isomaltose 6-alpha-D-glucanohydrolase | H2O + Isomaltose, Brachiose → 2 D-glucose | cytosol | 3.2.1.10 | WP_002365582.1 | -
maltose-6-phosphate hydrolase | H2O + Maltose 6-phosphate → D-Glucose 6-phosphate + D-glucose | cytosol | 3.2.1.122 | - | -
Maltodextrin glucosidase (maltoheptaose) | H2O + maltoheptaose → D-glucose + Maltohexaose | cytosol | 3.2.1.1 | WP_002365582.1 | -
Maltodextrin glucosidase (maltohexaose) | H2O + Maltohexaose → D-glucose + maltopentaose | cytosol | 3.2.1.1 | WP_002365582.1 | -
Maltodextrin glucosidase (maltopentaose) | H2O + maltopentaose → D-glucose + Maltotetraose | cytosol | 3.2.1.1 | WP_002365582.1 | -
Maltodextrin glucosidase (maltotetraose) | H2O + Maltotetraose → D-glucose + maltotriose | cytosol | 3.2.1.1 | WP_002365582.1 | -
Maltodextrin Glucosidase (Maltotriose) | H2O + maltotriose → D-glucose + Maltose | cytosol | 3.2.1.20 | WP_002365582.1 | -
Alpha-Glucosidase | H2O + Maltose → 2 D-glucose | cytosol | 3.2.1.20 | WP_002365582.1 or (CUI_RS12580 or WP_002391807.1) or WP_002391272.1 | -
maltose O-acetyltransferase | Acetyl-CoA + Maltose ⇌ Acetyl-maltose + CoA | cytosol | 2.3.1.79 | WP_002363448.1 or CUI_RS04135 or CUI_RS04600 or CUI_RS11725 | -

Genes: CUI_RS04350, CUI_RS13660, WP_002391620.1, CUI_RS13685, CUI_RS16290, WP_002365582.1, CUI_RS04475, WP_002385349.1, CUI_RS12580, WP_002391807.1, WP_002391272.1, WP_002363448.1, CUI_RS04135, CUI_RS04600, CUI_RS11725, CUI_RS10645, WP_002364697.1, WP_002356538.1, CUI_RS14745, CUI_RS09255